PpGpp biosynthesis in Streptomyces lydicamycinicus

Class: Purine metabolism. Proteins placed by automatic annotation (unreviewed entries).

Sub-pathway: ppGpp from GTP
Step 1 of 2: GTP diphosphokinase (EC 2.7.6.5). Genes: relA (TPA0598_06_00930, A0A0P4RAD2)
  GTP + ATP = guanosine 3'-diphosphate 5'-triphosphate + AMP [RHEA:22088]
